Organism: Ornithobacterium rhinotracheale DSM 15997, genome GCF_000265465.1 (Bacteroidota); 1 of 1 orthologous groups of one pathway present.

- Eda, 2-keto-3-deoxy-6-phosphogluconate aldolase (COG0800; EC 4.1.2.14): ORNRH_RS03905 (WP_014790607.1, 222 aa)
  2-dehydro-3-deoxy-6-phospho-D-gluconate = D-glyceraldehyde 3-phosphate + pyruvate

Pathway or system: Entner-Doudoroff pathway.
